One subsystem of AGORA2 Propionibacterium freudenreichii ERR2221306, a genome-scale metabolic model of Propionibacterium freudenreichii ERR2221306, version 2.01: 9 reactions and 9 genes.
Reactions are grouped by the subsystem they have in other AGORA2 strains.

1. glutamate-1-semialdehyde aminotransferase, EC 5.4.3.8
   L-Glutamate 1-semialdehyde ⇌ 5-Amino-4-oxopentanoate  (cytoplasm)
   Genes: ERR2221306.contigs.RAST.CDS.2037 or ERR2221306.contigs.RAST.CDS.2075

2. Porphobilinogen Synthase, EC 4.2.1.24
   2 5-Amino-4-oxopentanoate → 2 Water + proton + Porphobilinogen  (cytoplasm)
   Genes: ERR2221306.contigs.RAST.CDS.2072

3. Hydroxymethylbilane Synthase, EC 2.5.1.61, 4.3.1.8
   Water + 4 Porphobilinogen → Hydroxymethylbilane + 4 Ammonium  (cytoplasm)
   Genes: ERR2221306.contigs.RAST.CDS.2067

4. Uroporphyrinogen-Iii Synthase, EC 4.2.1.75
   Hydroxymethylbilane → Water + Uroporphyrinogen III  (cytoplasm)
   Genes: ERR2221306.contigs.RAST.CDS.1765

5. Uroporphyrinogen Decarboxylase (Uroporphyrinogen Iii), EC 4.1.1.37
   4 proton + Uroporphyrinogen III → 4 Carbon dioxide + Coproporphyrinogen III  (cytoplasm)
   Genes: ERR2221306.contigs.RAST.CDS.2068

6. Coproporphyrinogen Oxidase (O2 Required), EC 1.3.3.3
   Coproporphyrinogen III + 2 proton + O2 → 2 Carbon dioxide + 2 Water + Protoporphyrinogen IX  (cytoplasm)
   Genes: ERR2221306.contigs.RAST.CDS.539

7. protoporphyrin hydrolase, EC 1.3.3.4
   3 O2 + 2 Protoporphyrinogen IX → 6 Water + 2 Protoporphyrin  (cytoplasm)
   Genes: ERR2221306.contigs.RAST.CDS.2070

8. Ferrochelatase, Cytosol
   Fe2+ + Protoporphyrin → 2 proton + Protoheme  (cytoplasm)
   Genes: ERR2221306.contigs.RAST.CDS.2071

9. uroporphyrinogen decarboxylase (uroporphyrinogen I), EC 4.1.1.37
   UroporphyrinogenI + 4 proton → 4 Carbon dioxide + Coproporphyrinogen I  (cytoplasm)
   Genes: ERR2221306.contigs.RAST.CDS.2068

Subsystem: Heme synthesis